Lipid IV(A) biosynthesis in Spirosoma radiotolerans

Class: Glycolipid biosynthesis. Proteins placed by automatic annotation (unreviewed entries).

Sub-pathway: lipid IV(A) from (3R)-3-hydroxytetradecanoyl-[acyl-carrier-protein] and UDP-N-acetyl-alpha-D-glucosamine
Step 2 of 6: UDP-3-O-acyl-N-acetylglucosamine deacetylase (EC 3.5.1.108); 3-hydroxyacyl-[acyl-carrier-protein] dehydratase (EC 4.2.1.59). Genes: fabZ (SD10_03245, A0A0E3ZTV3)
  a UDP-3-O-[(3R)-3-hydroxyacyl]-N-acetyl-alpha-D-glucosamine + H2O = a UDP-3-O-[(3R)-3-hydroxyacyl]-alpha-D-glucosamine + acetate [RHEA:67816]
  a (3R)-hydroxyacyl-[ACP] = a (2E)-enoyl-[ACP] + H2O [RHEA:13097]
Step 6 of 6: tetraacyldisaccharide 4'-kinase (EC 2.7.1.130). Genes: lpxK (SD10_12240, A0A0E3ZV22)
  a lipid A disaccharide + ATP = a lipid IVA + ADP + H(+) [RHEA:67840]
